L-threonine biosynthesis in Streptomyces mobaraensis

Class: Amino-acid biosynthesis. Proteins placed by automatic annotation (unreviewed entries).

Sub-pathway: L-threonine from L-aspartate
Step 1 of 5: aspartate kinase (EC 2.7.2.4). Genes: FRZ00_09940 (A0A5N5WAE3)
  L-aspartate + ATP = 4-phospho-L-aspartate + ADP [RHEA:23776]
Step 2 of 5: aspartate-semialdehyde dehydrogenase (EC 1.2.1.11). Genes: asd (FRZ00_05365, A0A5N5WCP0)
  L-aspartate 4-semialdehyde + phosphate + NADP(+) = 4-phospho-L-aspartate + NADPH + H(+) [RHEA:24284]
Step 3 of 5: homoserine dehydrogenase (EC 1.1.1.3). Genes: FRZ00_03350 (A0A5N5WF63)
  L-homoserine + NAD(+) = L-aspartate 4-semialdehyde + NADH + H(+) [RHEA:15757]
  L-homoserine + NADP(+) = L-aspartate 4-semialdehyde + NADPH + H(+) [RHEA:15761]
Step 4 of 5: homoserine kinase (EC 2.7.1.39). Genes: thrB (FRZ00_03360, A0A5N5WE66)
  L-homoserine + ATP = O-phospho-L-homoserine + ADP + H(+) [RHEA:13985]
Step 5 of 5: threonine synthase (EC 4.2.3.1). Genes: FRZ00_03355 (A0A5N5WE08)
  O-phospho-L-homoserine + H2O = L-threonine + phosphate [RHEA:10840]
